LPS core biosynthesis in Caldichromatium japonicum

Class: Bacterial outer membrane biogenesis. Proteins placed by automatic annotation (unreviewed entries).

Member: D-glycero-beta-D-manno-heptose-7-phosphate kinase (EC 2.7.1.167); D-glycero-beta-D-manno-heptose 1-phosphate adenylyltransferase (EC 2.7.7.70). Genes: hldE (GWK36_14495, A0A6G7VGC5)
  D-glycero-beta-D-manno-heptose 7-phosphate + ATP = D-glycero-beta-D-manno-heptose 1,7-bisphosphate + ADP + H(+) [RHEA:27473]
  D-glycero-beta-D-manno-heptose 1-phosphate + ATP + H(+) = ADP-D-glycero-beta-D-manno-heptose + diphosphate [RHEA:27465]
Member: lipid IVA 3-deoxy-D-manno-octulosonic acid transferase (EC 2.4.99.12). Genes: GWK36_02875 (A0A6G7VBE7)
  lipid IVA (E. coli) + CMP-3-deoxy-beta-D-manno-octulosonate = alpha-Kdo-(2->6)-lipid IVA (E. coli) + CMP + H(+) [RHEA:28066]
